N-acetylneuraminate degradation in Vibrio thalassae

Class: Amino-sugar metabolism. Proteins placed by automatic annotation (unreviewed entries).

Sub-pathway: D-fructose 6-phosphate from N-acetylneuraminate
Step 5 of 5: glucosamine-6-phosphate deaminase (EC 3.5.99.6). Genes: nagB (VTH8203_04471, A0A240EQ25)
  alpha-D-glucosamine 6-phosphate + H2O = beta-D-fructose 6-phosphate + NH4(+) [RHEA:12172]
